# Utp23
Organism: Mus musculus (translated from human by orthology)
Evidence: text mining, prediction, high-throughput screens or automatic expansion of pathway diagrams; not curated as such by hand
Identifier: Q9CX11
Protein name: rRNA-processing protein UTP23 homolog

Text-mined or predicted regulation:
- Transcription factors without a cited paper, each regulates transcription of Utp23: Ctcf, E2f1, Egr1, Esr1, Ets1, Fos, Foxa1, Gata3, Mitf, Stat1, Tal1, Tfap2c, Tp53 [PAZAR, DoRothEA confidence D]; Gabpa [ENCODE-proximal]